One subsystem of Path2Models BMID000000141431, a genome-scale metabolic model of Selaginella moellendorffii: 24 reactions and 74 genes.
The model assigns no subsystems; reactions are grouped by the KEGG pathway of their KEGG reaction, so a group may be only a fragment of its pathway. Arrows are two-way because the pipeline did not curate directions.

1. D-glucose-6-phosphate:NADP+ 1-oxidoreductase, EC 1.1.1.49
   H(+) + 6-O-phosphono-D-glucono-1,5-lactone + NADPH ⇌ NADP(+) + beta-D-glucose 6-phosphate(2-)  (intracellular)
   Genes: LOC9640769 or LOC9656126 or LOC9645142 or LOC9635139

2. 6-phospho-D-gluconate:NADP+ 2-oxidoreductase (decarboxylating), EC 1.1.1.-, 1.1.1.44
   CO(2) + D-ribulose 5-phosphate(2-) + NADPH ⇌ 6-phosphonatooxy-D-gluconate + NADP(+)  (intracellular)
   Genes: LOC9656793 or LOC9652605 or LOC9657828 or LOC9651736

3. Isocitrate:NADP+ oxidoreductase (decarboxylating), EC 1.1.1.42
   CO(2) + 2-oxoglutarate + NADPH ⇌ NADP(+) + isocitrate(3-)  (intracellular)
   Genes: LOC9630328 or LOC9645366 or LOC9647431 or LOC9634928 or LOC9650470 or LOC9646308 or LOC9657351 or LOC9649700

4. glutathione:NADP+ oxidoreductase, EC 1.6.4.2, 1.8.1.7
   H(+) + glutathione disulfide(2-) + NADPH ⇌ NADP(+) + 2 glutathione  (intracellular)
   Genes: LOC9641952 or LOC9636024 or LOC9661813 or LOC9635034

5. glutathione:hydrogen-peroxide oxidoreductase, EC 1.11.1.9
   hydrogen peroxide + 2 glutathione ⇌ glutathione disulfide(2-) + 2 H2O  (intracellular)
   Genes: LOC9642671 or LOC9659212 or LOC9634104

6. glutathione:dehydroascorbate oxidoreductase, EC 1.8.5.1
   ascorbate + glutathione disulfide(2-) ⇌ L-dehydroascorbate + 2 glutathione  (intracellular)
   Genes: LOC9646590 or LOC9640544

7. L-ascorbate:hydrogen-peroxide oxidoreductase, EC 1.11.1.11, 1.11.1.7
   2 H2O + L-dehydroascorbate ⇌ ascorbate + hydrogen peroxide  (intracellular)
   Genes: LOC9658180 or LOC9663292 or LOC9633540 or LOC9639824 or LOC9641706 or LOC9644576 or LOC9641756 or LOC9652487

8. gamma-L-glutamyl-L-cysteine:glycine ligase (ADP-forming), EC 6.3.2.3
   H(+) + glutathione + ADP + phosphate ⇌ glycine + ATP + L-gamma-glutamyl-L-cysteinate(1-)  (intracellular)
   Genes: SELMODRAFT_121129 or LOC9640324

9. L-glutamate:L-cysteine gamma-ligase (ADP-forming), EC 6.3.2.2
   H(+) + L-gamma-glutamyl-L-cysteinate(1-) + ADP + phosphate ⇌ ATP + L-cysteine zwitterion + L-glutamate  (intracellular)
   Genes: LOC9638812 or LOC9659381

10. L-cysteinylglycine dipeptidase, EC 3.4.11.1, 3.4.11.2, 3.4.11.23, 3.4.13.-, 3.4.13.18, 3.4.13.3
   H2O + L-cysteinylglycine ⇌ glycine + L-cysteine zwitterion  (intracellular)
   Genes: LOC9631144 or LOC9655024

11. R04951, EC 3.4.11.1, 3.4.11.2, 3.4.11.23, 3.4.13.-
   H2O + R-S-Cysteinylglycine ⇌ S-alkyl-L-cysteine + glycine  (intracellular)
   Genes: LOC9631144 or LOC9655024

12. (5-Glutamyl)-peptide:amino-acid 5-glutamyltransferase, EC 2.3.2.2
   H2O + R-S-Glutathione ⇌ H(+) + R-S-Cysteinylglycine + L-glutamate  (intracellular)
   Genes: LOC9643283

13. glutathione gamma-glutamylaminopeptidase, EC 2.3.2.2, 3.4.11.4, 3.4.19.13
   H2O + glutathione ⇌ L-cysteinylglycine + L-glutamate  (intracellular)
   Genes: LOC9643283

14. glutathione:L-amino-acid 5-glutamyltransferase, EC 2.3.2.2
   H(+) + an L-amino acid + glutathione ⇌ 5-L-glutamyl amino acid + L-cysteinylglycine  (intracellular)
   Genes: LOC9643283

15. 5-oxo-L-proline amidohydrolase (ATP-hydrolysing), EC 3.5.2.9
   2 H2O + ATP + 5-oxo-L-prolinate ⇌ H(+) + ADP + L-glutamate + phosphate  (intracellular)
   Genes: LOC9640918

16. RX:glutathione R-transferase, EC 2.5.1.18
   hexyl group + R-S-Glutathione ⇌ glutathione + RX  (intracellular)
   Genes: LOC9635877 or LOC9635893 or LOC9657022 or LOC9635627 or LOC9649890 or LOC9663017 or LOC9650490 or LOC9629978 or LOC9654129 or LOC9636113 or LOC9634688 or LOC9632458 or LOC9652203 or LOC9653025 or LOC9651433 or LOC9642266 or LOC9653844 or SELMODRAFT_271400 or LOC112340398 or LOC9651818 or LOC9651507 or LOC9662173 or LOC9647173 or LOC9662176

17. trypanathione:NADP+ oxidoreductase, EC 1.8.1.12
   H(+) + trypanothione disulfide(1+) + NADPH ⇌ trypanothione(1+) + NADP(+)  (intracellular)
   Genes: LOC9644996 or LOC9642582 or LOC9645272

18. 2'-deoxyribonucleoside-diphosphate:trypanothione-disulfide 2'-oxidoreductase, EC 1.17.4.1
   H2O + 2'-deoxyribonucleoside diphosphate + trypanothione disulfide(1+) ⇌ trypanothione(1+) + ribonucleoside diphosphate  (intracellular)
   Genes: LOC9644996 or LOC9642582 or LOC9645272

19. trypanothione:hydroperoxide oxidoreductase, EC 1.11.1.15
   H2O + trypanothione disulfide(1+) + a primary alcohol ⇌ trypanothione(1+) + alkyl hydroperoxide  (intracellular)
   Genes: LOC9644996 or LOC9642582 or LOC9645272

20. 2'-deoxyribonucleoside-diphosphate:tryparedoxin-disulfide 2'-oxidoreductase, EC 1.17.4.1
   H2O + 2'-deoxyribonucleoside diphosphate + Tryparedoxin disulfide ⇌ ribonucleoside diphosphate + Tryparedoxin  (intracellular)
   Genes: LOC9644996 or LOC9642582 or LOC9645272

21. L-ornithine carboxy-lyase (putrescine-forming), EC 4.1.1.17
   H(+) + L-ornithinium(1+) ⇌ putrescine + CO(2)  (intracellular)
   Genes: SELMODRAFT_232921

22. S-adenosylmethioninamine:putrescine 3-aminopropyltransferase, EC 2.5.1.16
   H(+) + spermidine(3+) + 5'-S-methyl-5'-thioadenosine ⇌ putrescine + S-adenosylmethioninaminium  (intracellular)
   Genes: LOC9656651 or LOC9648709 or LOC9639022 or LOC9654598 or LOC9655083

23. S-adenosylmethioninamine:spermidine 3-aminopropyltransferase, EC 2.5.1.16, 2.5.1.22
   H(+) + 5'-S-methyl-5'-thioadenosine + spermine(4+) ⇌ spermidine(3+) + S-adenosylmethioninaminium  (intracellular)
   Genes: LOC9656651 or LOC9648709 or LOC9639022 or LOC9654598 or LOC9655083

24. S-adenosylmethioninamine:cadaverine 3-aminopropyltransferase, EC 2.5.1.16
   H(+) + 5'-S-methyl-5'-thioadenosine + aminopropylcadaverine ⇌ S-adenosylmethioninaminium + cadaverine  (intracellular)
   Genes: LOC9656651 or LOC9648709 or LOC9639022 or LOC9654598 or LOC9655083

Subsystem: Glutathione metabolism